A KEGG organism pathway
Organism: Aquirufa lenticrescens (Prokaryotes > Bacteria > Bacteroidota > Aquirufa)
Derived from the reference map by orthology, which does not show that the pathway is active here.

[Reaction sequence 1 (genes listed for only part of it)]
Step 1: D-Glucose 1-phosphate => UDP-glucose. Reaction R00289. No gene is listed for this step.
Step 2: UDP-glucose => Amylose. UDP-glucose + Amylose <=> UDP + Amylose (R00292, EC 2.4.1.11). Catalysed by glycogen synthase: G9X62_07370.
Step 3: From the substrate of step 1: D-Glucose 1-phosphate => ADP-glucose. Reaction R00948. No gene is listed for this step.
Step 4: ADP-glucose => Amylose. ADP-glucose + Amylose <=> ADP + Amylose (R02421, EC 2.4.1.21). Catalysed by starch synthase: G9X62_03535.
Step 5: Amylose <=> Starch (R02110, EC 2.4.1.18). Catalysed by 1,4-alpha-glucan branching enzyme: glgB (G9X62_09430).

[Further reactions]
- D-Glucose 1-phosphate <=> D-Glucose 6-phosphate (R08639, EC 5.4.2.2). Catalysed by phosphoglucomutase: G9X62_02755.
- D-Glucose => D-Glucose 6-phosphate. ATP + D-Glucose <=> ADP + D-Glucose 6-phosphate (R00299, EC 2.7.1.2). Catalysed by glucokinase: G9X62_03605.
- beta-D-Glucose 1-phosphate <=> D-Glucose 6-phosphate (R11310, EC 5.4.2.6). Catalysed by beta-phosphoglucomutase: pgmB (G9X62_10220).
- D-Glucose 6-phosphate <=> D-Fructose 6-phosphate (R00771, EC 5.3.1.9). Catalysed by glucose-6-phosphate isomerase: pgi (G9X62_10665).
- Starch => D-Glucose. Starch + H2O <=> D-Glucose + Starch (R01790, EC 3.2.1.3). Catalysed by glucan 1,4-alpha-glucosidase: G9X62_05050.
- Maltose => D-Glucose + beta-D-Glucose 1-phosphate. Maltose + Orthophosphate <=> D-Glucose + beta-D-Glucose 1-phosphate (R01555, EC 2.4.1.8). Catalysed by maltose phosphorylase: G9X62_10215.
- Dextrin => D-Glucose. Dextrin + H2O <=> D-Glucose + Dextrin (R01791, EC 3.2.1.3). Catalysed by glucan 1,4-alpha-glucosidase: G9X62_05050.
- D-Fructose => D-Fructose 6-phosphate. ATP + D-Fructose <=> ADP + D-Fructose 6-phosphate (R00760, EC 2.7.1.4). Catalysed by fructokinase: G9X62_08215, G9X62_00810.

This pathway is Starch and sucrose metabolism - Aquirufa lenticrescens.
KEGG pathway alen00500
Class: Metabolism > Carbohydrate metabolism
